Pyridoxine 5'-phosphate biosynthesis in Larkinella knui

Class: Cofactor biosynthesis. Proteins placed by automatic annotation (unreviewed entries).

Sub-pathway: pyridoxine 5'-phosphate from D-erythrose 4-phosphate
Step 5 of 5: pyridoxine 5'-phosphate synthase (EC 2.6.99.2). Genes: pdxJ (EHT87_26170, A0A3P1CBP2)
  3-amino-2-oxopropyl phosphate + 1-deoxy-D-xylulose 5-phosphate = pyridoxine 5'-phosphate + phosphate + 2 H2O + H(+) [RHEA:15265]
